Fatty acid biosynthesis - Adhaeribacter swui
KEGG pathway aswu00061
Organism: Adhaeribacter swui (Prokaryotes > Bacteria > Bacteroidota > Adhaeribacter)
Genes are placed on KEGG's reference pathway by orthology. The organism may not use every step.
Class: Metabolism > Lipid metabolism

Fatty acid biosynthesis, elongation (module M00083, complete in this genome):
1) Acetyl-[acyl-carrier protein] + Malonyl-[acyl-carrier protein] => Acetoacetyl-[acp]. Acetyl-[acyl-carrier protein] + Malonyl-[acyl-carrier protein] <=> Acetoacetyl-[acp] + CO2 + Acyl-carrier protein (R04355, EC 2.3.1.179). Catalysed by 3-oxoacyl-[acyl-carrier-protein] synthase II: fabF (HUW51_05370), fabF (HUW51_23670).
2) Acetoacetyl-[acp] <=> (3R)-3-Hydroxybutanoyl-[acyl-carrier protein]. (3R)-3-Hydroxybutanoyl-[acyl-carrier protein] + NADP+ <=> Acetoacetyl-[acp] + NADPH + H+ (R04533, EC 1.1.1.100). Catalysed by 3-oxoacyl-[acyl-carrier protein] reductase: fabG (HUW51_02310), HUW51_06870, HUW51_08875, HUW51_13340, HUW51_21060.
3) (3R)-3-Hydroxybutanoyl-[acyl-carrier protein] <=> But-2-enoyl-[acyl-carrier protein]. (3R)-3-Hydroxybutanoyl-[acyl-carrier protein] <=> But-2-enoyl-[acyl-carrier protein] + H2O (R04428, EC 4.2.1.59). Catalysed by UDP-3-O-[3-hydroxymyristoyl] N-acetylglucosamine deacetylase / 3-hydroxyacyl-[acyl-carrier-protein] dehydratase: HUW51_04745.
4) But-2-enoyl-[acyl-carrier protein] <=> Butyryl-[acp]. Butyryl-[acp] + NAD+ <=> But-2-enoyl-[acyl-carrier protein] + NADH + H+ (R04429, EC 1.3.1.9). Catalysed by enoyl-[acyl-carrier protein] reductase I: HUW51_06420. Alternatively: Butyryl-[acp] + NADP+ <=> But-2-enoyl-[acyl-carrier protein] + NADPH + H+ (R04430, EC 1.3.1.10). Catalysed by enoyl-[acyl-carrier protein] reductase I: HUW51_06420.
5) Butyryl-[acp] + Malonyl-[acyl-carrier protein] => 3-Oxohexanoyl-[acp]. Butyryl-[acp] + Malonyl-[acyl-carrier protein] <=> 3-Oxohexanoyl-[acp] + CO2 + Acyl-carrier protein (R04952, EC 2.3.1.179). Catalysed by 3-oxoacyl-[acyl-carrier-protein] synthase II: fabF.
6) 3-Oxohexanoyl-[acp] <=> (3R)-3-Hydroxyhexanoyl-[acyl-carrier protein]. (3R)-3-Hydroxyhexanoyl-[acyl-carrier protein] + NADP+ <=> 3-Oxohexanoyl-[acp] + NADPH + H+ (R04953, EC 1.1.1.100). Catalysed by 3-oxoacyl-[acyl-carrier protein] reductase: fabG, HUW51_06870, HUW51_08875, HUW51_13340, HUW51_21060.
7) (3R)-3-Hydroxyhexanoyl-[acyl-carrier protein] <=> trans-Hex-2-enoyl-[acp]. (3R)-3-Hydroxyhexanoyl-[acyl-carrier protein] <=> trans-Hex-2-enoyl-[acp] + H2O (R04954, EC 4.2.1.59). Catalysed by UDP-3-O-[3-hydroxymyristoyl] N-acetylglucosamine deacetylase / 3-hydroxyacyl-[acyl-carrier-protein] dehydratase: HUW51_04745.
8) trans-Hex-2-enoyl-[acp] <=> Hexanoyl-[acp]. Hexanoyl-[acp] + NAD+ <=> trans-Hex-2-enoyl-[acp] + NADH + H+ (R04955, EC 1.3.1.9). Catalysed by enoyl-[acyl-carrier protein] reductase I: HUW51_06420. Alternatively: Hexanoyl-[acp] + NADP+ <=> trans-Hex-2-enoyl-[acp] + NADPH + H+ (R04956, EC 1.3.1.10). Catalysed by enoyl-[acyl-carrier protein] reductase I: HUW51_06420.
9) Hexanoyl-[acp] + Malonyl-[acyl-carrier protein] => 3-Oxooctanoyl-[acp]. Hexanoyl-[acp] + Malonyl-[acyl-carrier protein] <=> 3-Oxooctanoyl-[acp] + CO2 + Acyl-carrier protein (R04957, EC 2.3.1.179). Catalysed by 3-oxoacyl-[acyl-carrier-protein] synthase II: fabF.
10) 3-Oxooctanoyl-[acp] <=> (3R)-3-Hydroxyoctanoyl-[acyl-carrier protein]. (3R)-3-Hydroxyoctanoyl-[acyl-carrier protein] + NADP+ <=> 3-Oxooctanoyl-[acp] + NADPH + H+ (R04536, EC 1.1.1.100). Catalysed by 3-oxoacyl-[acyl-carrier protein] reductase: fabG, HUW51_06870, HUW51_08875, HUW51_13340, HUW51_21060.
11) (3R)-3-Hydroxyoctanoyl-[acyl-carrier protein] <=> trans-Oct-2-enoyl-[acp]. (3R)-3-Hydroxyoctanoyl-[acyl-carrier protein] <=> trans-Oct-2-enoyl-[acp] + H2O (R04537, EC 4.2.1.59). Catalysed by UDP-3-O-[3-hydroxymyristoyl] N-acetylglucosamine deacetylase / 3-hydroxyacyl-[acyl-carrier-protein] dehydratase: HUW51_04745.
12) trans-Oct-2-enoyl-[acp] <=> Octanoyl-[acp]. Octanoyl-[acp] + NAD+ <=> trans-Oct-2-enoyl-[acp] + NADH + H+ (R04958, EC 1.3.1.9). Catalysed by enoyl-[acyl-carrier protein] reductase I: HUW51_06420. Alternatively: Octanoyl-[acp] + NADP+ <=> trans-Oct-2-enoyl-[acp] + NADPH + H+ (R04959, EC 1.3.1.10). Catalysed by enoyl-[acyl-carrier protein] reductase I: HUW51_06420.
13) Octanoyl-[acp] + Malonyl-[acyl-carrier protein] => 3-Oxodecanoyl-[acp]. Octanoyl-[acp] + Malonyl-[acyl-carrier protein] <=> 3-Oxodecanoyl-[acp] + CO2 + Acyl-carrier protein (R04960, EC 2.3.1.179). Catalysed by 3-oxoacyl-[acyl-carrier-protein] synthase II: fabF.
14) 3-Oxodecanoyl-[acp] <=> (3R)-3-Hydroxydecanoyl-[acyl-carrier protein]. (3R)-3-Hydroxydecanoyl-[acyl-carrier protein] + NADP+ <=> 3-Oxodecanoyl-[acp] + NADPH (R04534, EC 1.1.1.100). Catalysed by 3-oxoacyl-[acyl-carrier protein] reductase: fabG, HUW51_06870, HUW51_08875, HUW51_13340, HUW51_21060.
15) (3R)-3-Hydroxydecanoyl-[acyl-carrier protein] <=> trans-Dec-2-enoyl-[acp]. (3R)-3-Hydroxydecanoyl-[acyl-carrier protein] <=> trans-Dec-2-enoyl-[acp] + H2O (R04535, EC 4.2.1.59). Catalysed by UDP-3-O-[3-hydroxymyristoyl] N-acetylglucosamine deacetylase / 3-hydroxyacyl-[acyl-carrier-protein] dehydratase: HUW51_04745.
16) trans-Dec-2-enoyl-[acp] <=> Decanoyl-[acp]. Decanoyl-[acp] + NAD+ <=> trans-Dec-2-enoyl-[acp] + NADH + H+ (R04961, EC 1.3.1.9). Catalysed by enoyl-[acyl-carrier protein] reductase I: HUW51_06420. Alternatively: Decanoyl-[acp] + NADP+ <=> trans-Dec-2-enoyl-[acp] + NADPH + H+ (R04962, EC 1.3.1.10). Catalysed by enoyl-[acyl-carrier protein] reductase I: HUW51_06420.
17) Decanoyl-[acp] + Malonyl-[acyl-carrier protein] => 3-Oxododecanoyl-[acp]. Decanoyl-[acp] + Malonyl-[acyl-carrier protein] <=> 3-Oxododecanoyl-[acp] + CO2 + Acyl-carrier protein (R04963, EC 2.3.1.179). Catalysed by 3-oxoacyl-[acyl-carrier-protein] synthase II: fabF.
18) 3-Oxododecanoyl-[acp] <=> (3R)-3-Hydroxydodecanoyl-[acyl-carrier protein]. (3R)-3-Hydroxydodecanoyl-[acyl-carrier protein] + NADP+ <=> 3-Oxododecanoyl-[acp] + NADPH + H+ (R04964, EC 1.1.1.100). Catalysed by 3-oxoacyl-[acyl-carrier protein] reductase: fabG, HUW51_06870, HUW51_08875, HUW51_13340, HUW51_21060.
19) (3R)-3-Hydroxydodecanoyl-[acyl-carrier protein] <=> trans-Dodec-2-enoyl-[acp]. (3R)-3-Hydroxydodecanoyl-[acyl-carrier protein] <=> trans-Dodec-2-enoyl-[acp] + H2O (R04965, EC 4.2.1.59). Catalysed by UDP-3-O-[3-hydroxymyristoyl] N-acetylglucosamine deacetylase / 3-hydroxyacyl-[acyl-carrier-protein] dehydratase: HUW51_04745.
20) trans-Dodec-2-enoyl-[acp] <=> Dodecanoyl-[acyl-carrier protein]. Dodecanoyl-[acyl-carrier protein] + NAD+ <=> trans-Dodec-2-enoyl-[acp] + NADH + H+ (R04724, EC 1.3.1.9). Catalysed by enoyl-[acyl-carrier protein] reductase I: HUW51_06420. Alternatively: Dodecanoyl-[acyl-carrier protein] + NADP+ <=> trans-Dodec-2-enoyl-[acp] + NADPH + H+ (R04725, EC 1.3.1.10). Catalysed by enoyl-[acyl-carrier protein] reductase I: HUW51_06420.
21) Dodecanoyl-[acyl-carrier protein] + Malonyl-[acyl-carrier protein] => 3-Oxotetradecanoyl-[acp]. Dodecanoyl-[acyl-carrier protein] + Malonyl-[acyl-carrier protein] <=> 3-Oxotetradecanoyl-[acp] + CO2 + Acyl-carrier protein (R04726, EC 2.3.1.179). Catalysed by 3-oxoacyl-[acyl-carrier-protein] synthase II: fabF.
22) 3-Oxotetradecanoyl-[acp] <=> (3R)-3-Hydroxytetradecanoyl-[acyl-carrier protein]. (3R)-3-Hydroxytetradecanoyl-[acyl-carrier protein] + NADP+ <=> 3-Oxotetradecanoyl-[acp] + NADPH + H+ (R04566, EC 1.1.1.100). Catalysed by 3-oxoacyl-[acyl-carrier protein] reductase: fabG, HUW51_06870, HUW51_08875, HUW51_13340, HUW51_21060.
23) (3R)-3-Hydroxytetradecanoyl-[acyl-carrier protein] <=> trans-Tetradec-2-enoyl-[acp]. (3R)-3-Hydroxytetradecanoyl-[acyl-carrier protein] <=> trans-Tetradec-2-enoyl-[acp] + H2O (R04568, EC 4.2.1.59). Catalysed by UDP-3-O-[3-hydroxymyristoyl] N-acetylglucosamine deacetylase / 3-hydroxyacyl-[acyl-carrier-protein] dehydratase: HUW51_04745.
24) trans-Tetradec-2-enoyl-[acp] <=> Tetradecanoyl-[acp]. Tetradecanoyl-[acp] + NAD+ <=> trans-Tetradec-2-enoyl-[acp] + NADH + H+ (R04966, EC 1.3.1.9). Catalysed by enoyl-[acyl-carrier protein] reductase I: HUW51_06420. Alternatively: Tetradecanoyl-[acp] + NADP+ <=> trans-Tetradec-2-enoyl-[acp] + NADPH + H+ (R04967, EC 1.3.1.10). Catalysed by enoyl-[acyl-carrier protein] reductase I: HUW51_06420.
25) Tetradecanoyl-[acp] + Malonyl-[acyl-carrier protein] => 3-Oxohexadecanoyl-[acp]. Tetradecanoyl-[acp] + Malonyl-[acyl-carrier protein] <=> 3-Oxohexadecanoyl-[acp] + CO2 + Acyl-carrier protein (R04968, EC 2.3.1.179). Catalysed by 3-oxoacyl-[acyl-carrier-protein] synthase II: fabF.
26) 3-Oxohexadecanoyl-[acp] <=> (3R)-3-Hydroxypalmitoyl-[acyl-carrier protein]. (3R)-3-Hydroxypalmitoyl-[acyl-carrier protein] + NADP+ <=> 3-Oxohexadecanoyl-[acp] + NADPH + H+ (R04543, EC 1.1.1.100). Catalysed by 3-oxoacyl-[acyl-carrier protein] reductase: fabG, HUW51_06870, HUW51_08875, HUW51_13340, HUW51_21060.
27) (3R)-3-Hydroxypalmitoyl-[acyl-carrier protein] <=> trans-Hexadec-2-enoyl-[acp]. (3R)-3-Hydroxypalmitoyl-[acyl-carrier protein] <=> trans-Hexadec-2-enoyl-[acp] + H2O (R04544, EC 4.2.1.59). Catalysed by UDP-3-O-[3-hydroxymyristoyl] N-acetylglucosamine deacetylase / 3-hydroxyacyl-[acyl-carrier-protein] dehydratase: HUW51_04745.
28) trans-Hexadec-2-enoyl-[acp] <=> Hexadecanoyl-[acp]. Hexadecanoyl-[acp] + NAD+ <=> trans-Hexadec-2-enoyl-[acp] + NADH + H+ (R04969, EC 1.3.1.9). Catalysed by enoyl-[acyl-carrier protein] reductase I: HUW51_06420. Alternatively: Hexadecanoyl-[acp] + NADP+ <=> trans-Hexadec-2-enoyl-[acp] + NADPH + H+ (R04970, EC 1.3.1.10). Catalysed by enoyl-[acyl-carrier protein] reductase I: HUW51_06420.

Fatty acid biosynthesis, initiation (module M00082, complete in this genome):
1) Acetyl-CoA <=> Malonyl-CoA. ATP + Acetyl-CoA + HCO3- <=> ADP + Orthophosphate + Malonyl-CoA (R00742, EC 6.4.1.2). Catalysed by acetyl-CoA carboxylase, biotin carboxylase subunit: accC (HUW51_20675), HUW51_20895; acetyl-CoA carboxylase carboxyl transferase subunit alpha: HUW51_21985; acetyl-CoA carboxylase carboxyl transferase subunit beta: HUW51_10320; acetyl-CoA carboxylase biotin carboxyl carrier protein: accB (HUW51_20680).
2) Malonyl-CoA => Malonyl-[acyl-carrier protein]. Malonyl-CoA + Acyl-carrier protein <=> CoA + Malonyl-[acyl-carrier protein] (R01626, EC 2.3.1.39). Catalysed by [acyl-carrier-protein] S-malonyltransferase: fabD (HUW51_01325).
3) From the substrate of step 1: Acetyl-CoA => Acetyl-[acyl-carrier protein]. Reaction R01624. No gene is listed for this step.
4) Acetyl-[acyl-carrier protein] + Malonyl-[acyl-carrier protein] => Acetoacetyl-[acp]. Reaction R04355 (fabF), as in step 1 of module M00083.
- Alternative to steps 3-4: Acetyl-CoA + Malonyl-[acyl-carrier protein] => Acetoacetyl-[acp]. Acetyl-CoA + Malonyl-[acyl-carrier protein] <=> Acetoacetyl-[acp] + CoA + CO2 (R10707, EC 2.3.1.180). Catalysed by 3-oxoacyl-[acyl-carrier-protein] synthase III: HUW51_19750, HUW51_20690.

Further reactions:
- Hexadecanoic acid => Palmitoyl-CoA. ATP + Hexadecanoic acid + CoA <=> AMP + Palmitoyl-CoA + Diphosphate (R01280, EC 6.2.1.3). Catalysed by long-chain-fatty-acid---CoA ligase: HUW51_11425.
- Acyl-[acyl-carrier protein] + Malonyl-[acyl-carrier protein] => 3-Oxoacyl-[acyl-carrier protein]. Acyl-[acyl-carrier protein] + Malonyl-[acyl-carrier protein] <=> 3-Oxoacyl-[acyl-carrier protein] + CO2 + Acyl-carrier protein (R02768, EC 2.3.1.179). Catalysed by 3-oxoacyl-[acyl-carrier-protein] synthase II: fabF.
- 3-Oxoacyl-[acyl-carrier protein] <=> (3R)-3-Hydroxyacyl-[acyl-carrier protein]. (3R)-3-Hydroxyacyl-[acyl-carrier protein] + NADP+ <=> 3-Oxoacyl-[acyl-carrier protein] + NADPH + H+ (R02767, EC 1.1.1.100). Catalysed by 3-oxoacyl-[acyl-carrier protein] reductase: fabG, HUW51_06870, HUW51_08875, HUW51_13340, HUW51_21060.
- (3R)-3-Hydroxyacyl-[acyl-carrier protein] <=> trans-2,3-Dehydroacyl-[acyl-carrier protein]. (3R)-3-Hydroxyacyl-[acyl-carrier protein] <=> trans-2,3-Dehydroacyl-[acyl-carrier protein] + H2O (R10208, EC 4.2.1.59). Catalysed by UDP-3-O-[3-hydroxymyristoyl] N-acetylglucosamine deacetylase / 3-hydroxyacyl-[acyl-carrier-protein] dehydratase: HUW51_04745.
- trans-2,3-Dehydroacyl-[acyl-carrier protein] <=> Acyl-[acyl-carrier protein]. Acyl-[acyl-carrier protein] + NAD+ <=> trans-2,3-Dehydroacyl-[acyl-carrier protein] + NADH + H+ (R01403, EC 1.3.1.9). Catalysed by enoyl-[acyl-carrier protein] reductase I: HUW51_06420.
- trans-2,3-Dehydroacyl-[acyl-carrier protein] <=> Acyl-[acyl-carrier protein]. Acyl-[acyl-carrier protein] + NADP+ <=> trans-2,3-Dehydroacyl-[acyl-carrier protein] + NADPH + H+ (R01404, EC 1.3.1.10). Catalysed by enoyl-[acyl-carrier protein] reductase I: HUW51_06420.
- Hexadecanoyl-[acp] + Malonyl-[acyl-carrier protein] => 3-Oxostearoyl-[acp]. Hexadecanoyl-[acp] + Malonyl-[acyl-carrier protein] <=> 3-Oxostearoyl-[acp] + Acyl-carrier protein + CO2 (R07762, EC 2.3.1.179). Catalysed by 3-oxoacyl-[acyl-carrier-protein] synthase II: fabF.
- 3-Oxostearoyl-[acp] <=> (3R)-3-Hydroxyoctadecanoyl-[acyl-carrier protein]. 3-Oxostearoyl-[acp] + NADPH + H+ <=> (3R)-3-Hydroxyoctadecanoyl-[acyl-carrier protein] + NADP+ (R07763, EC 1.1.1.100). Catalysed by 3-oxoacyl-[acyl-carrier protein] reductase: fabG, HUW51_06870, HUW51_08875, HUW51_13340, HUW51_21060.
- (2E)-Octadecenoyl-[acp] <=> Octadecanoyl-[acyl-carrier protein]. (2E)-Octadecenoyl-[acp] + NADH + H+ <=> Octadecanoyl-[acyl-carrier protein] + NAD+ (R07765, EC 1.3.1.9). Catalysed by enoyl-[acyl-carrier protein] reductase I: HUW51_06420.
- Octadecanoyl-[acyl-carrier protein] => Oleoyl-[acyl-carrier protein]. Octadecanoyl-[acyl-carrier protein] + 2 Reduced ferredoxin + Oxygen + 2 H+ <=> Oleoyl-[acyl-carrier protein] + 2 Oxidized ferredoxin + 2 H2O (R03370, EC 1.14.19.2). Catalysed by acyl-[acyl-carrier protein] desaturase: HUW51_20060.
- Hexadecanoyl-[acp] => Hexadecenoyl-[acyl-carrier protein]. Hexadecanoyl-[acp] + 2 Reduced ferredoxin + Oxygen + 2 H+ <=> Hexadecenoyl-[acyl-carrier protein] + 2 Oxidized ferredoxin + 2 H2O (R08161, EC 1.14.19.2). Catalysed by acyl-[acyl-carrier protein] desaturase: HUW51_20060.
- Long-chain fatty acid => Long-chain acyl-CoA. ATP + Long-chain fatty acid + CoA <=> AMP + Diphosphate + Long-chain acyl-CoA (R00390, EC 6.2.1.3). Catalysed by long-chain-fatty-acid---CoA ligase: HUW51_11425.

Other genes on the map:
- HUW51_15745: acyl carrier protein [K02078]
- HUW51_17285: acyl carrier protein [K02078]
- HUW51_23675: acyl carrier protein [K02078]

Modules complete in this genome:
- beta-Oxidation, acyl-CoA synthesis (M00086)
- Fatty acid biosynthesis, initiation (M00082)
- Fatty acid biosynthesis, elongation (M00083)
